Regulon: LOC107777976 targets (part 4 of 7)
Species: Nicotiana tabacum
Database: PlantRegMap

Genes with the motif in their promoter, continued:
LOC107795136, LOC107823141, LOC107817357, LOC107771856, LOC107792788, LOC107824279, LOC107829047, LOC107803202, LOC107786966, LOC107762855, LOC107774704, LOC107782807, LOC107762291, LOC107794988, LOC107818139, LOC107822219, LOC107785476, LOC107767916, LOC107776538, LOC107824916, LOC107760155, LOC107786611, LOC107771744, LOC107776626, LOC107823890,
LOC107811950, LOC107823243, LOC107812368, LOC107769739, LOC107795210, LOC107794358, LOC107768796, LOC107791401, LOC107771602, LOC107776785, LOC107800053, LOC107801103, LOC107790479, LOC107806034, LOC107824501, LOC107772641, LOC107829414, LOC107786751, LOC107823465, LOC107763126, LOC107824566, LOC107790120, LOC107793404, LOC107824353, LOC107762411,
LOC107814899, LOC107801648, LOC107809501, LOC107816890, LOC107789834, LOC107798479, LOC107807857, LOC107769037, LOC107777458, LOC107764382, LOC107813713, LOC107822209, LOC107830060, LOC107782308, LOC107810706, LOC107798684, LOC107801569, LOC107796574, LOC107811865, LOC107763193, LOC107765176, LOC107783228, LOC107789273, LOC107824744, LOC107820205,
LOC107799411, LOC107802577, LOC107832828, LOC107781326, LOC107799307, LOC107801724, LOC107829175, LOC107801227, LOC107795665, LOC107789335, LOC107768314, LOC107832536, LOC107798841, LOC107785151, LOC107789531, LOC107806307, LOC107759060, LOC107829704, LOC107812386, LOC107819032, LOC107775904, LOC107826665, LOC107807363, LOC107806538, LOC107767555,
LOC107813902, LOC107826517, LOC107829327, LOC107796716, LOC107760184, LOC107815465, LOC107804886, LOC107764819, LOC107827976, LOC107794065, LOC107774013, LOC107819419, LOC107831596, LOC107759009, LOC107807528, LOC107766033, LOC107784994, LOC107780535, LOC107819708, LOC107803065, LOC107818221, LOC107814295, LOC107780997, LOC107778263, LOC107798301,
LOC107778534, LOC107787652, LOC107802342, LOC107831501, LOC107760614, LOC107788440, LOC107763281, LOC107820594, LOC107803111, LOC107826790, LOC107808508, LOC107826296, LOC107807078, LOC107832774, LOC107809220, LOC107770162, LOC107800684, LOC107829748, LOC107774857, LOC107762633, LOC107805763, LOC107809495, LOC107766407, LOC107829699, LOC107778717,
LOC107799598, LOC107762160, LOC107791038, LOC107811206, LOC107771790, LOC107832339, LOC107787244, LOC107821375, LOC107798194, LOC107782880, LOC107765527, LOC107785707, LOC107779120, LOC107783218, LOC107781840, LOC107764127, LOC107828879, LOC107761525, LOC107792580, LOC107781844, LOC107784268, LOC107768099, LOC107832812, LOC107761133, LOC107809678,
LOC107827039, LOC107760556, LOC107820424, LOC107781266, LOC107797276, LOC107773404, LOC107828933, LOC107786655, LOC107830165, LOC107793998, LOC107808101, LOC107795325, LOC107826454, LOC107820692, LOC107827328, LOC107803280, LOC107782101, LOC107815447, LOC107765232, LOC107762520, LOC107759807, LOC107820340, LOC107796407, LOC107761925, LOC107794066,
LOC107769936, LOC107780013, TRNAR-CCG, LOC107815349, LOC107823037, LOC107813110, LOC107789578, LOC107823957, LOC107789317, LOC107801833, LOC107762042, LOC107760422, LOC107799263, LOC107800381, LOC107782759, LOC107795540, LOC107822435, LOC107767827, LOC107830997, LOC107827851, LOC107831716, LOC107798395, LOC107826329, LOC107782390, LOC107787467,
LOC107799723, LOC107811175, LOC107826312, LOC107760702, LOC107764344, LOC107780199, LOC107801609, LOC107775818, LOC107808179, LOC107820242, LOC107798955, LOC107815746, LOC107763469, LOC107821611, LOC107805688, LOC107788329, LOC107808634, LOC107771102, LOC107788687, LOC107805636, LOC107789587, LOC107818959, LOC107820143, LOC107795844, LOC107776600,
LOC107828722, LOC107812968, LOC107788582, LOC107798497, LOC107779756, LOC107779431, LOC107799363, LOC107764844, LOC107809275, LOC107766913, LOC107815938, LOC107766304, LOC107785721, LOC107829405, LOC107788545, LOC107826845, LOC107794965, LOC107825026, LOC107783279, LOC107820558, LOC107819201, LOC107790192, LOC107809240, LOC107783538, LOC107800196,
LOC107788789, LOC107794316, LOC107829453, LOC107766524, LOC107798953, LOC107777704, LOC107802785, LOC107793731, LOC107796707, LOC107831509, LOC107792879, LOC107788047, LOC107800586, LOC107781930, LOC107827416, LOC107762332, LOC107768188, LOC107810892, LOC107827178, LOC107764704, LOC107790214, TRNAL-CAA, LOC107800277, LOC107787992, LOC107798721,
LOC107775349, LOC107810509, LOC107779170, LOC107803540, LOC107794176, LOC107792278, LOC107771059, LOC107809875, LOC107823193, LOC107796599, LOC107783735, LOC107797314, LOC107770616, LOC107811622, LOC107770278, LOC107770883, LOC107817419, LOC107788202, LOC107795342, LOC107803301, LOC107795929, LOC107771431, LOC107787960, LOC107827364, LOC107803697,
LOC107791405, LOC107785249, LOC107822689, LOC107813845, LOC107787359, LOC107763527, LOC107810663, LOC107792550, LOC107793450, LOC107766699, LOC107823109, LOC107771061, LOC107798266, LOC107775366, LOC107799601, LOC107823414, LOC107823823, orf134, LOC107808919, LOC107785111, LOC107789224, LOC107780141, LOC107818142, LOC107762078, LOC107805805,
LOC107822910, LOC107779292, LOC107759693, LOC107820507, LOC107813472, LOC107802933, LOC107796343, LOC107822608, LOC107813164, LOC107774577, LOC107791280, LOC107791283, LOC107802325, LOC107785011, LOC107777277, LOC107777142, LOC107798780, LOC107776094, LOC107818717, LOC107768955, LOC107774410, LOC107816699, LOC107771863, LOC107775447, LOC107801019,
LOC107821316, LOC107821827, LOC107826543, LOC107818666, LOC107777280, LOC107826824, LOC107820145, LOC107774220, LOC107828873, LOC107801829, LOC107802589, LOC107771452, LOC107779178, LOC107787775, LOC107809830, LOC107764240, LOC107759898, LOC107797710, LOC107792716, LOC107827276, LOC107778815, LOC107789481, LOC107793411, LOC107810893, LOC107788614,
LOC107763119, LOC107801222, LOC107775621, LOC107804509, LOC107832344, LOC107779814, LOC107774206, LOC107788518, LOC107811039, LOC107819401, LOC107826261, LOC107799058, orf102a, LOC107821156, LOC107762924, LOC107789890, LOC107779688, LOC107787888, LOC107790165, LOC107825047, LOC107817375, LOC107797259, LOC107768447, LOC107762885, LOC107801661,
LOC107794171, LOC107794543, LOC107766545, LOC107767959, LOC107822241, LOC107811531, LOC107801604, LOC107769376, LOC107814898, LOC107804107, LOC107829723, LOC107819982, LOC107807540, LOC107776083, LOC107809096, LOC107809822, LOC107804785, LOC107807271, LOC107814874, LOC107793095, LOC107810648, LOC107804787, LOC107771022, LOC107764642, LOC107799048,
LOC107810671, LOC107818686, LOC107810093, LOC107762304, LOC107810913, LOC107831084, LOC107775289, LOC107766159, LOC107774683, LOC107761249, LOC107775859, LOC107792112, LOC107815362, LOC107777781, LOC107809245, LOC107776567, LOC107819314, LOC107770640, LOC107822208, LOC107831139, LOC107765785, LOC107789214, LOC107780674, LOC107825210, LOC107787082,
LOC107771567, LOC107785534, LOC107810782, LOC107795850, LOC107818022, LOC107775566, LOC107815093, LOC107816115, LOC107787015, LOC107795160, LOC107830396, LOC107797120, LOC107791186, LOC107807545, LOC107788226, LOC107800363, LOC107816059, LOC107788098, LOC107806083, LOC107826428, LOC107798401, LOC107816697, LOC107784418, LOC107823994, LOC107787221,
LOC107821869, LOC107785493, LOC107785916, LOC107798146, LOC107801564, LOC107830138, LOC107798106, LOC107820953, LOC107794659, LOC107766681, LOC107800360, LOC107796263, LOC107768276, LOC107791085, LOC107804692, LOC107800866, LOC107765560, LOC107792462, LOC107809003, LOC107767971, LOC107797561, LOC107774303, LOC107809086, LOC107799911, LOC107828435,
LOC107827292, LOC107783293, LOC107804531, LOC107821945, LOC107786809, LOC107806336, LOC107760113, LOC107775980, LOC107788007, LOC107824505, LOC107768162, LOC107820148, LOC107786637, LOC107815232, LOC107780089, LOC107830421, LOC107778649, LOC107806579, LOC107771204, LOC107766932, LOC107768645, LOC107832817, LOC107810557, LOC107825520, LOC107824484,
LOC107815499, TRNAT-UGU, LOC107832754, LOC107785411, LOC107818786, LOC107784430, LOC107779207, LOC107776375, LOC107767413, LOC107779719, LOC107811731, LOC107831278, LOC107827147, LOC107775562, LOC107811424, LOC107812778, LOC107764434, LOC107805226, LOC107800211, LOC107779500, LOC107781335, LOC107793672, LOC107773001, LOC107766794, LOC107830259,
LOC107759338, LOC107829408, LOC107807632, LOC107826628, LOC107830406, LOC107827176, LOC107784300, LOC107829523, LOC107771135, LOC107807990, LOC107776379, LOC107775018, LOC107784909, LOC107787485, LOC107796779, LOC107765030, LOC107805428, LOC107777436, LOC107772657, LOC107809892, LOC107802588, LOC107812130, LOC107804700, LOC107763915, LOC107797351,
LOC107787572, LOC107786550, LOC107774994, LOC107768428, LOC107794865, LOC107779256, LOC107825433, LOC107780460, LOC107831853, LOC107760747, LOC107775830, LOC107805340, LOC107764420, LOC107830735, LOC107795095, LOC107787437, LOC107788979, LOC107813441, LOC107802159, LOC107825994, LOC107794389, LOC107830381, LOC107808191, LOC107830337, LOC107827971,
LOC107796082, LOC107814993, LOC107817999, LOC107776848, LOC107792976, LOC107808141, LOC107776346, LOC107795557, LOC107828473, LOC107821189, LOC107824771, LOC107777946, LOC107821739, LOC107759115, LOC107819135, LOC107785758, LOC107809447, LOC107779839, LOC107794646, LOC107781642, LOC107803918, LOC107800371, LOC107785101, LOC107825569, LOC107760145,
LOC107828299, LOC107762965, LOC107829362, LOC107800973, LOC107822278, LOC107787824, LOC107790623, LOC107782851, LOC107780941, LOC107824768, LOC107768801, LOC107824989, LOC107782858, LOC107823940, LOC107813480, LOC107804170, LOC107770317, LOC107821340, LOC107800556, LOC107789780, LOC107801038, LOC107800510, LOC107760070, LOC107799197, LOC107772473,
LOC107776349, LOC107768731, LOC107812832, LOC107765790, LOC107806787, LOC107819011, LOC107763829, LOC107804961, LOC107763190, LOC107825476, LOC107780680, LOC107769736, LOC107770623, LOC107826546, LOC107831336, LOC107782809, LOC107801339, LOC107795368, LOC107791327, LOC107768547, LOC107761944, LOC107809397, LOC107825964, LOC107775308, LOC107770559,
LOC107788943, LOC107771096, LOC107770263, LOC107823267, LOC107826585, LOC107774504, LOC107768638, LOC107824601, LOC107766908, LOC107826072, LOC107765872, LOC107797002, LOC107832486, LOC107809978, LOC107793285, LOC107795369, LOC107828528, LOC107764404, LOC107780024, LOC107828139, LOC107823529, LOC107782179, LOC107816641, LOC107806991, LOC107782898,
LOC107808722, LOC107772326, LOC107759659, LOC107783311, LOC107824097, LOC107802077, LOC107813841, LOC107787185, LOC107832392, LOC107768587, LOC107815926, LOC107799683, LOC107830433, LOC107815825, LOC107825993, LOC107788239, LOC107797436, LOC107808898, LOC107761320, LOC107785204, LOC107816616, LOC107822790, LOC107825481, LOC107759627, LOC107771821,
LOC107814131, LOC107799974, LOC107794149, LOC107793263, LOC107775587, LOC107792886, LOC107819729, LOC107763722, LOC107796659, LOC107831855, LOC107774962, LOC107830909, LOC107797439, LOC107771848, LOC107817812, LOC107776526, LOC107825289, LOC107818120, LOC107815613, LOC107797414, LOC107830077, LOC107759488, LOC107816477, LOC107808441, LOC107824222,
LOC107759966, LOC107798832, LOC107795195, LOC107773509, LOC107787758, LOC107797009, LOC107815346, LOC107769893, LOC107769132, LOC107781833, LOC107827997, LOC107831060, LOC107802550, LOC107825666, LOC107832466, LOC107811435, LOC107778026, LOC107809676, LOC107830003, LOC107828467, LOC107764484, LOC107816722, LOC107816804, LOC107760605, LOC107780197,
LOC107816824, LOC107801395, LOC107811113, LOC107793868, LOC107827506, LOC107822296, LOC107823493, LOC107782746, LOC107806570, LOC107816521, LOC107798310, LOC107764709, LOC107771414, LOC107800990, LOC107782714, LOC107804348, LOC107812797, LOC107779376, LOC107820966, LOC107786140, LOC107827786, LOC107785612, LOC107821504, LOC107823937, LOC107792144,
LOC107822997, LOC107813390, LOC107808380, LOC107804523, LOC107792992, LOC107816346, LOC107829559, LOC107759106, LOC107770693, LOC107771616, LOC107827124, LOC107827689, LOC107821393, LOC107769268, LOC107793601, LOC107810808, LOC107810458, LOC107800538, LOC107784894, LOC107762834, LOC107830573, LOC107807345, LOC107789240, LOC107831533, LOC107805755,
LOC107809283, LOC107787717, LOC107820193, LOC107830968, LOC107781563, LOC107812075, LOC107768852, LOC107812595, LOC107794535, LOC107810148, LOC107794073, LOC107826285, LOC107812892, LOC107787553, LOC107794376, LOC107768278, LOC107806684, LOC107818148, LOC107794782, LOC107770070, LOC107782075, LOC107773943, LOC107760863, LOC107812637, LOC107782393,
LOC107777161, LOC107820726, LOC107823036, LOC107826844, LOC107784945, LOC107765602, LOC107796865, LOC107780458, LOC107823544, LOC107805684, LOC107793191, LOC107807136, LOC107821268, LOC107820929, LOC107802176, LOC107772835, LOC107770561, LOC107817925, LOC107803200, LOC107823970, LOC107820055, LOC107814400, LOC107789386, LOC107776132, LOC107766020,
LOC107809017, LOC107768669, LOC107832631, LOC107776131, LOC107759615, LOC107822506, LOC107781234, LOC107828886, LOC107798168, LOC107810118, LOC107817927, LOC107821912, LOC107762963, LOC107793390, LOC107813297, LOC107793763, LOC107788165, LOC107761990, LOC107789552, LOC107786845, LOC107796943, LOC107807518, LOC107771438, LOC107762149, LOC107820062,
LOC107769955, LOC107760028, LOC107792282, LOC107791768, LOC107784114, LOC107785131, LOC107828815, LOC107759240, LOC107782768, LOC107811168, LOC107787709, LOC107822245, LOC107824910, LOC107779940, LOC107774221, LOC107817648, LOC107780705, LOC107815290, LOC107813483, LOC107777660, LOC107821782, trnH, LOC107795194, LOC107792371, LOC107826495,
LOC107810174, LOC107808968, LOC107791099, LOC107808000, LOC107778404, LOC107780326, LOC107803614, LOC107831148, LOC107777685, LOC107793397, LOC107817627, LOC107797884, LOC107769929, LOC107769063, LOC107771017, LOC107821163, LOC107798045, LOC107795628, LOC107789464, LOC107808717, LOC107777810, LOC107801133, LOC107811879, LOC107770817, LOC107810421,
LOC107805732, LOC107760997, LOC107771435, LOC107760419, LOC107798970, LOC107818251, LOC107819576, LOC107765317, LOC107829542, LOC107810027, LOC107806272, LOC107819334, LOC107785925, LOC107779640, LOC107818438, LOC107788015, LOC107801086, LOC107824617, LOC107761970, LOC107818899, LOC107830084, LOC107773375, LOC107795362, LOC107813795, LOC107791525,
LOC107825688, LOC107819147, LOC107795652, LOC107821906, LOC107815487, LOC107814923, LOC107832846, LOC107784678, LOC107785367, LOC107806698, LOC107781195, LOC107797831, LOC107791641, LOC107810337, LOC107766765, LOC107828468, LOC107762751, LOC107774077, LOC107790370, LOC107762846, LOC107829357, LOC107827358, LOC107768836, LOC107774579, LOC107812895,
LOC107814843, LOC107796742, LOC107807674, LOC107801844, LOC107827531, LOC107782718, LOC107827261, LOC107812208, LOC107781458, LOC107802723, LOC107772827, LOC107819239, LOC107832484, LOC107804384, LOC107815146, LOC107799784, LOC107782696, LOC107812552, LOC107812765, LOC107786566, LOC107798546, LOC107790794, LOC107769213, LOC107820839, LOC107789156,
LOC107814673, LOC107766804, LOC107768209, LOC107813361, LOC107812044, LOC107808200, LOC107776569, LOC107793325, LOC107792858, LOC107799401, LOC107811247, LOC107827874, LOC107778673, LOC107769140, LOC107802042, LOC107779997, LOC107829982, LOC107824586, LOC107781616, LOC107815620, LOC107817413, LOC107786411, LOC107807854, LOC107823258, LOC107802611,
LOC107787397, LOC107777950, LOC107792077, LOC107772623, LOC107821062, LOC107788298, LOC107797969, LOC107785168, LOC107831618, LOC107776051, LOC107766991, LOC107772605, LOC107771322, LOC107831257, LOC107810508, LOC107814073, LOC107813305, LOC107803103, LOC107826703, LOC107800500, LOC107760950, LOC107781478, LOC107783428, LOC107770746, LOC107803753,
LOC107824666, LOC107782749, LOC107828733, LOC107800187, LOC107824585, LOC107802425, LOC107771799, LOC107787119, LOC107786579, LOC107803797, LOC107811724, LOC107791402, LOC107797368, LOC107761844, LOC107792215, LOC107785774, LOC107770337, LOC107831749, LOC107806158, LOC107759712, LOC107821166, LOC107791941, LOC107798873, LOC107783068, LOC107790374,
LOC107772622, LOC107813342, LOC107801035, LOC107818771, LOC107808969, LOC107795300, LOC107825661, LOC107812394, LOC107762780, LOC107804129, LOC107791189, LOC107815642, LOC107828150, LOC107800087, LOC107830627, LOC107792128, LOC107796967, LOC107825891, LOC107807812, LOC107782087, LOC107768712, LOC107789413, LOC107798706, LOC107827611, LOC107801306,
LOC107821412, LOC107822574, LOC107771324, LOC107812198, LOC107811345, LOC107760313, LOC107789387, LOC107820892, LOC107762002, LOC107781738, LOC107762887, LOC107827466, LOC107815258, LOC107827630, LOC107816923, LOC107774735, LOC107814339, LOC107792705, LOC107783027, LOC107809391, LOC107809406, LOC107807821, LOC107767372, LOC107802927, LOC107831228,
LOC107824201, LOC107782930, LOC107776828, LOC107828768, LOC107801099, LOC107764788, LOC107771892, LOC107798640, LOC107815354, LOC107826583, LOC107826933, LOC107813241, LOC107789795, LOC107793854, LOC107821952, LOC107772617, LOC107814412, LOC107766461, LOC107770842, LOC107814482, LOC107770716, LOC107805542, LOC107799003, LOC107787379, LOC107832508,
LOC107811927, LOC107791268, LOC107765352, LOC107784286, LOC107823656, LOC107794111, LOC107784858, LOC107804881, LOC107760598, LOC107773949, LOC107774538, LOC107797684, LOC107770943, LOC107818745, LOC107783196, LOC107792467, LOC107803496, LOC107771988, LOC107762796, LOC107811099, LOC107823893, LOC107826740, LOC107765792, LOC107767433, LOC107781591,
LOC107829391, LOC107793830, LOC107781251, LOC107815814, LOC107828880, LOC107825744, LOC107804269, LOC107811377, LOC107773087, LOC107767566, LOC107807265, LOC107806430, LOC107773377, LOC107785914, LOC107814451, LOC107812750, LOC107773563, LOC107805410, LOC107793248, LOC107796327, LOC107812592, LOC107823230, LOC107788754, LOC107791298, LOC107760500,
LOC107776619, LOC107818006, LOC107825310, LOC107824283, LOC107812630, LOC107826896, LOC107812752, LOC107809355, LOC107814436, LOC107803680, LOC107801011, LOC107799602, LOC107777350, LOC107766933, LOC107818415, LOC107774796, LOC107811210, LOC107821748, LOC107824954, LOC107782762, LOC107782856, LOC107821250, LOC107761514, LOC107763440, LOC107804831,
LOC107773003, LOC107804841, LOC107777043, LOC107807913, LOC107777944, LOC107810312, LOC107819552, LOC107784301, LOC107797059, LOC107807619, LOC107788777, LOC107824200, LOC107765978, LOC107762281, LOC107795661, LOC107773932, LOC107796237, LOC107823551, LOC107786607, LOC107787048, LOC107775891, LOC107783010, LOC107803650, LOC107786688, LOC107810879,
LOC107794170, LOC107798399, LOC107803558, LOC107776159, LOC107831721, LOC107827480, LOC107799267, LOC107828411, LOC107766631, LOC107779322, LOC107789664, LOC107804998, LOC107815028, LOC107809684, LOC107794240, LOC107830166, LOC107765954, LOC107761696, LOC107790753, LOC107801838, LOC107774462, LOC107818078, LOC107821668, LOC107827071, LOC107792109,
LOC107830038, LOC107825724, LOC107763157, LOC107830792, LOC107827500, LOC107825390, LOC107824521, LOC107759586, LOC107771822, LOC107767708, LOC107831861, LOC107804122, LOC107774045, LOC107811764, LOC107779357, LOC107815124, LOC107826730, LOC107759501, LOC107805131, LOC107809457, LOC107769114, LOC107813309, LOC107798107, LOC107827126, LOC107775260,
LOC107798347, LOC107783797, LOC107796834, LOC107766687, LOC107786141, LOC107765539, LOC107785902, LOC107800464, LOC107763035, LOC107798341, LOC107777146, LOC107817446, LOC107830959, LOC107827430, LOC107783485, LOC107785778, LOC107793663, LOC107803613, LOC107825034, LOC107832806, LOC107763405, LOC107784263, LOC107805894, LOC107770131, LOC107798001,
LOC107830734, LOC107805888, LOC107789861, LOC107798936, LOC107807597, LOC107789348, LOC107793221, LOC107806127, LOC107801114, LOC107809325, LOC107818319, LOC107796171, LOC107787533, LOC107789714, LOC107763840, LOC107802659, LOC107765423, LOC107799574, LOC107787517, LOC107779658, LOC107770959, LOC107792931, LOC107831461, LOC107791104, LOC107761869,
LOC107822068, LOC107820563, LOC107761196, LOC107789730, LOC107809884, LOC107812404, LOC107796550, LOC107798095, LOC107785990, LOC107809303, LOC107825866, LOC107826883, LOC107784011, LOC107795650, LOC107823038, LOC107811404, LOC107798359, LOC107819253, LOC107768777, LOC107810531, LOC107808875, LOC107824792, LOC107823525, LOC107760310, LOC107817596,
LOC107824825, LOC107813542, LOC107808148, LOC107771712, LOC107798732, LOC107817422, LOC107828723, LOC107787236, LOC107824195, LOC107791008, LOC107788736, LOC107819374, LOC107802643, LOC107819484, LOC107783863, LOC107826512, LOC107787199, LOC107767556, LOC107794618, LOC107766265, LOC107787318, LOC107776515, LOC107791119, LOC107767044, LOC107820876,
LOC107789454, LOC107818106, LOC107805600, LOC107803055, LOC107763467, LOC107788913, LOC107813631, LOC107816386, LOC107786583, LOC107797464, LOC107814626, LOC107803018, LOC107768152, LOC107797614, LOC107779549, LOC107824547, LOC107812900, LOC107792543, LOC107828859, LOC107822927, LOC107813566, LOC107782401, LOC107796398, LOC107800786, LOC107770933,
LOC107761698, LOC107777795, LOC107772143, LOC107759052, LOC107760236, LOC107802834, LOC107784562, LOC107765984, LOC107787155, LOC107776217, LOC107817873, LOC107771853, LOC107792386, LOC107812431, LOC107799341, LOC107779384, LOC107782441, LOC107782672, LOC107800631, LOC107804262, LOC107805689, LOC107780441, LOC107763125, TRNAP-CGG, LOC107783430,
LOC107776318, LOC107815540, LOC107786333, LOC107790998, LOC107803683, LOC107814015, LOC107805657, LOC107784544, LOC107804077, LOC107796672, LOC107829524, LOC107764312, LOC107787699, LOC107831291, LOC107821279, LOC107793339, LOC107766826, LOC107826525, LOC107767834, LOC107760918, LOC107814476, LOC107776552, LOC107778061, LOC107789858, LOC107770401,
LOC107765788, LOC107791796, LOC107780770, LOC107760856, LOC107824777, LOC107777835, LOC107761381, LOC107788692, LOC107778927, LOC107784339, LOC107832281, LOC107790750, LOC107820075, LOC107818617, LOC107793666, LOC107767060, LOC107800026, LOC107760043, LOC107805064, LOC107769347, LOC107783861, LOC107800299, LOC107767228, LOC107775534, LOC107789801,
LOC107797889, LOC107787827, LOC107830492, LOC107831285, LOC107811005, LOC107797424, LOC107825794, LOC107759635, LOC107767830, LOC107764355, LOC107803225, LOC107799351, LOC107807783, LOC107825092, LOC107764528, LOC107765937, LOC107766808, LOC107804596, LOC107831798, LOC107781049, LOC107828146, LOC107813806, LOC107797974, LOC107828511, LOC107784080,
LOC107764254, LOC107809782, LOC107772168, LOC107802153, LOC107802480, LOC107827159, LOC107762056, LOC107809451, LOC107797468, LOC107821623, LOC107832723, LOC107819216, LOC107765196, LOC107810296, LOC107819661, LOC107829402, LOC107787980, LOC107831574, LOC107809720, LOC107791921, LOC107762851, LOC107825970, LOC107826742, LOC107828647, LOC107764867,
LOC107763907, LOC107797930, LOC107780703, LOC107797257, LOC107766061, LOC107782164, LOC107791076, LOC107769084, LOC107774596, LOC107768210, LOC107794788, LOC107775947, LOC107773531, LOC107784303, LOC107787599, LOC107817160, LOC107817932, LOC107814446, LOC107819338, LOC107795446, LOC107809749, LOC107801601, LOC107790514, LOC107780620, LOC107795806,
LOC107802848, LOC107765993, LOC107781896, LOC107762236, LOC107782691, LOC107796374, LOC107810378, LOC107790474, LOC107786750, LOC107817143, LOC107787125, LOC107774929, LOC107813674, LOC107784436, LOC107769833, LOC107765928, LOC107794575, LOC107830130, LOC107812501, LOC107783080, LOC107787449, LOC107830901, LOC107784085, LOC107803297, LOC107760331,
LOC107779977, LOC107815802, LOC107804764, LOC107824041, LOC107826813, LOC107762841, LOC107803895, LOC107827097, LOC107816784, LOC107797956, LOC107828050, LOC107766013, LOC107764870, LOC107785803, LOC107812670, LOC107820219, LOC107794697, LOC107774473, LOC107779125, LOC107778846, LOC107797376, LOC107780312, LOC107774620, LOC107812359, LOC107785032,
LOC107780051, LOC107825283, LOC107818618, LOC107787035, LOC107761175, LOC107765596, LOC107792019, LOC107787644, LOC107781764, LOC107787141, LOC107806321, LOC107784819, LOC107824186, LOC107783543, LOC107808182, LOC107782988, LOC107830101, LOC107769987, LOC107788603, LOC107818036, LOC107822979, LOC107781454, LOC107800267, LOC107798321, LOC107778387,
LOC107766238, LOC107803971, LOC107783361, LOC107776334, LOC107807403, LOC107789023, LOC107815419, LOC107800504, LOC107795448, LOC107784605, LOC107786519, LOC107768795, orf103e, LOC107821037, LOC107817524, LOC107795791, LOC107775686, LOC107796136, LOC107782442, LOC107781651, LOC107813615, LOC107788776, LOC107760772, LOC107784774, LOC107816469,
LOC107781804, LOC107765886, LOC107778905, LOC107778364, LOC107819279, LOC107816192, LOC107800908, LOC107762703, LOC107820678, trnfM, LOC107774546, LOC107793260, LOC107780052, LOC107806578, LOC107768756, LOC107800511, LOC107773385, LOC107798537, LOC107783601, LOC107771512, LOC107777747, LOC107803130, LOC107821355, LOC107778451, LOC107832768,
LOC107803996, LOC107782977, LOC107787055, LOC107784606, LOC107805503, LOC107769109, LOC107806646, LOC107776192, LOC107772772, LOC107795794, LOC107799040, LOC107826587, LOC107791913, LOC107826743, LOC107826058, LOC107762333, LOC107804772, LOC107770914, LOC107762904, LOC107820346, LOC107789072, LOC107807277, LOC107812523, LOC107831547, LOC107786480,
LOC107809121, LOC107795406, LOC107800928, LOC107787219, LOC107814057, LOC107763893, LOC107789862, LOC107785477, LOC107810042, LOC107771218, LOC107797391, LOC107817516, LOC107760258, LOC107821613, LOC107818443, LOC107774436, LOC107800734, LOC107814738, LOC107800190, LOC107768420, LOC107832697, LOC107812788, LOC107790049, LOC107769122, LOC107764384,
LOC107777087, LOC107760901, LOC107779845, LOC107817641, LOC107798538, LOC107790249, LOC107800085, LOC107772259, LOC107787470, LOC107788388, LOC107785331, LOC107782603, LOC107803123, LOC107823118, LOC107797658, LOC107784582, LOC107764178, LOC107760089, LOC107766987, LOC107802409, LOC107778111, LOC107829654, LOC107819681, LOC107809649, LOC107816379,
LOC107789012, LOC107813648, LOC107760182, LOC107797182, rps2, LOC107788017, LOC107776938, LOC107815940, LOC107795592, LOC107798206, LOC107812474, LOC107825831, LOC107814200, LOC107768266, LOC107778226, LOC107765823, LOC107809270, LOC107813368, LOC107796932, LOC107784714, LOC107780445, LOC107783479, LOC107805102, LOC107777232, LOC107821554,
LOC107831171, LOC107781057, LOC107784611, LOC107774198, LOC107781403, LOC107769496, LOC107831817, LOC107769923, LOC107786565, LOC107782761, LOC107796218, LOC107826319, LOC107773795, LOC107826028, LOC107774027, LOC107778659, LOC107784603, LOC107769669, LOC107815889, LOC107771323, LOC107795742, LOC107769661, LOC107809403, LOC107778280, LOC107777843,
LOC107791619, LOC107801537, LOC107830798, LOC107795432, LOC107825871, LOC107766362, LOC107810819, LOC107797585, LOC107832576, LOC107791849, LOC107801220, LOC107761266, LOC107800265, LOC107783403, LOC107781743, LOC107828224, LOC107773492, LOC107799383, LOC107775831, LOC107808411, LOC107805662, LOC107800844, LOC107812593, LOC107763732, rps3,
LOC107781112, LOC107827590, LOC107824605, LOC107829904, LOC107769508, LOC107792934, LOC107762770, LOC107802520, LOC107811571, LOC107785573, LOC107794330, LOC107784522, LOC107779638, LOC107765424, LOC107776500, LOC107823369, LOC107775278, LOC107790203, LOC107816940, LOC107819750, LOC107763028, LOC107820290, LOC107779064, LOC107826554, LOC107797715
